beta-Alanine metabolism - Candidatus Thiothrix sulfatifontis
KEGG pathway tsj00410
Organism: Candidatus Thiothrix sulfatifontis (Prokaryotes > Bacteria > other Gammaproteobacteria > Thiothrix)
The steps and any description are KEGG's general ones. This genome's genes are matched to them by orthology.
Only part of this genome's gene assignments is listed here.
Class: Metabolism > Metabolism of other amino acids

## Reactions
  beta-Alanine => Pantothenate. ATP + (R)-Pantoate + beta-Alanine <=> AMP + Diphosphate + Pantothenate (R02473, EC 6.3.2.1). Catalysed by pantoate--beta-alanine ligase: panC (L3K52_10790).
